MapMan bin: Protein modification > glycosylation > O-linked glycosylation > hydroxyproline O-linked glycosylation > hydroxyproline-O-arabinosyltransferase (HPAT)
Species: Arabidopsis thaliana
Database: MapMan bin assignment (MapMan store resource 532)
Identifier: 18.1.2.1.1
Parent bin: Protein modification > glycosylation > O-linked glycosylation > hydroxyproline O-linked glycosylation

Genes assigned to this bin (3):
- AT5G13500 (Hyp O-arabinosyltransferase-like protein)
- AT2G25260 (Hyp O-arabinosyltransferase-like protein)
- AT5G25265 (Hyp O-arabinosyltransferase-like protein)
